Organism: Brassica napus
Source: MapMan bin assignment (PLAZA 5.0)

Genes assigned to this bin (7):
A04p24770, A07p04440, A01p13260, A05p13000, C07p07080, C01p15960, C04p17410

MapMan bin: RNA processing > ribonuclease activities > protein-only ribonuclease (RNase P)
Identifier: 16.6.2
Parent bin: RNA processing > ribonuclease activities
